# Bacterial chemotaxis - Aquincola tertiaricarbonis
KEGG pathway ater02030
Organism: Aquincola tertiaricarbonis (Prokaryotes > Bacteria > Betaproteobacteria > Aquincola)
The steps and any description are KEGG's general ones. This genome's genes are matched to them by orthology.
Class: Cellular Processes > Cell motility

Interactions and regulation (reference wiring, genes placed by orthology)
  MW290_08565 [cheA]/MW290_21655 [cheA]/MW290_22600 [cheA] activates cheY group (cheY, MW290_08030 [cheY], MW290_08570 [cheY], MW290_21645 [cheY], MW290_21660 [cheY], MW290_22590 [cheY]), cheB group (cheB, MW290_06185 [cheB], MW290_22635 [cheB], MW290_25845 [cheB]) and MW290_21195 [cheW] by phosphorylation.
  cheB group activates and inhibits MW290_00765 [mcp] group (MW290_00765 [mcp], MW290_01060 [mcp], MW290_01285 [mcp], MW290_01875 [mcp], MW290_04770 [mcp], MW290_04900 [mcp], MW290_05230 [mcp], MW290_05655 [mcp], MW290_06290 [mcp], MW290_07020 [mcp], MW290_08520 [mcp], MW290_10815 [mcp], MW290_11515 [mcp], MW290_11525 [mcp], MW290_11945 [mcp], MW290_13820 [mcp], MW290_13990 [mcp], MW290_20305 [mcp], MW290_20700 [mcp], MW290_21190 [mcp], MW290_21210 [mcp], MW290_21495 [mcp], MW290_21640 [mcp], MW290_21685 [mcp], MW290_22120 [mcp], MW290_22585 [mcp], MW290_22605 [mcp], MW290_22610 [mcp], MW290_22615 [mcp], MW290_24950 [mcp], MW290_26205 [mcp], MW290_26945 [mcp], MW290_27520 [mcp]) and MW290_00645 [aer] group (MW290_00645 [aer], MW290_17785 [aer], MW290_17820 [aer], MW290_22300 [aer], MW290_23845 [aer]) by demethylation.
  MW290_00645 [aer] group activates the complex of MW290_05975 [cheW] group (MW290_05975 [cheW], MW290_06355 [cheW], MW290_13995 [cheW], MW290_21195 [cheW], MW290_21680 [cheW], MW290_22620 [cheW]) + MW290_08565 [cheA]/MW290_21655 [cheA]/MW290_22600 [cheA].
  MW290_00765 [mcp] group activates the complex of MW290_05975 [cheW] group + MW290_08565 [cheA]/MW290_21655 [cheA]/MW290_22600 [cheA].
  cheY group acts indirectly on the complex of fliN/MW290_10095 [fliN] + fliM/MW290_10090 [fliM] + fliG/MW290_10075 [fliG].
  The complex of fliN/MW290_10095 [fliN] + fliM/MW290_10090 [fliM] + fliG/MW290_10075 [fliG] acts indirectly on the complex of motA + motB/MW290_10020 [motB].
  cheD activates MW290_00765 [mcp] group and MW290_00645 [aer] group.
  MW290_06175 [cheR] group (MW290_06175 [cheR], MW290_21665 [cheR], MW290_22625 [cheR], MW290_25840 [cheR]) activates and inhibits MW290_00765 [mcp] group and MW290_00645 [aer] group by methylation.
  MW290_05190 [cheZ] inhibits cheY group by dephosphorylation.
  fliN/MW290_10095 [fliN] inhibits cheY group by dephosphorylation.
  Maltose activates malE.
  D-Ribose activates MW290_00605 [rbsB]/MW290_23315 [rbsB].

Genes
  MW290_00765: methyl-accepting chemotaxis protein [K03406]
  MW290_01060: methyl-accepting chemotaxis protein [K03406]
  MW290_01285: methyl-accepting chemotaxis protein [K03406]
  MW290_01875: methyl-accepting chemotaxis protein [K03406]
  MW290_04770: methyl-accepting chemotaxis protein [K03406]
  MW290_04900: methyl-accepting chemotaxis protein [K03406]
  MW290_05230: methyl-accepting chemotaxis protein [K03406]
  MW290_05655: methyl-accepting chemotaxis protein [K03406]
  MW290_06290: methyl-accepting chemotaxis protein [K03406]
  MW290_07020: methyl-accepting chemotaxis protein [K03406]
  MW290_08520: methyl-accepting chemotaxis protein [K03406]
  MW290_10815: methyl-accepting chemotaxis protein [K03406]
  MW290_11515: methyl-accepting chemotaxis protein [K03406]
  MW290_11525: methyl-accepting chemotaxis protein [K03406]
  MW290_11945: methyl-accepting chemotaxis protein [K03406]
  MW290_13820: methyl-accepting chemotaxis protein [K03406]
  MW290_13990: PAS domain-containing methyl-accepting chemotaxis protein [K03406]
  MW290_20305: methyl-accepting chemotaxis protein [K03406]
  MW290_20700: methyl-accepting chemotaxis protein [K03406]
  MW290_21190: PAS domain S-box protein [K03406]
  MW290_21210: methyl-accepting chemotaxis protein [K03406]
  MW290_21495: methyl-accepting chemotaxis protein [K03406]
  MW290_21640: methyl-accepting chemotaxis protein [K03406]
  MW290_21685: methyl-accepting chemotaxis protein [K03406]
  MW290_22120: methyl-accepting chemotaxis protein [K03406]
  MW290_22585: methyl-accepting chemotaxis protein [K03406]
  MW290_22605: methyl-accepting chemotaxis protein [K03406]
  MW290_22610: methyl-accepting chemotaxis protein [K03406]
  MW290_22615: methyl-accepting chemotaxis protein [K03406]
  MW290_24950: methyl-accepting chemotaxis protein [K03406]
  MW290_26205: cache domain-containing protein [K03406]
  MW290_26945: methyl-accepting chemotaxis protein [K03406]
  MW290_27520: methyl-accepting chemotaxis protein [K03406]
  MW290_00645: methyl-accepting chemotaxis protein [K03776]
  MW290_17785: methyl-accepting chemotaxis protein [K03776]
  MW290_17820: methyl-accepting chemotaxis protein [K03776]
  MW290_22300: methyl-accepting chemotaxis protein [K03776]
  MW290_23845: PAS domain-containing protein [K03776]
  malE (MW290_12985): maltose/maltodextrin ABC transporter substrate-binding protein MalE [K10108]
  MW290_00605: substrate-binding domain-containing protein [K10439]
  MW290_23315: sugar ABC transporter substrate-binding protein [K10439]
  MW290_08565: chemotaxis protein CheA [K03407; EC 2.7.13.3]
  MW290_21655: chemotaxis protein CheA [K03407; EC 2.7.13.3]
  MW290_22600: chemotaxis protein CheA [K03407; EC 2.7.13.3]
  MW290_05975: chemotaxis protein CheW [K03408]
  MW290_06355: chemotaxis protein CheW [K03408]
  MW290_13995: chemotaxis protein CheW [K03408]
  MW290_21195: chemotaxis protein CheW [K03408, K03415]
  MW290_21680: chemotaxis protein CheW [K03408]
  MW290_22620: chemotaxis protein CheW [K03408]
  cheY (MW290_05185): chemotaxis response regulator CheY [K03413]
  MW290_08030: response regulator [K03413]
  MW290_08570: response regulator [K03413]
  MW290_21645: response regulator [K03413]
  MW290_21660: response regulator [K03413]
  MW290_22590: response regulator [K03413]
  MW290_05190: protein phosphatase CheZ [K03414]
  MW290_06185: chemotaxis response regulator protein-glutamate methylesterase [K03412; EC 3.1.1.61, 3.5.1.44]
  cheB (MW290_21675): chemotaxis-specific protein-glutamate methyltransferase CheB [K03412; EC 3.1.1.61, 3.5.1.44]
  MW290_22635: chemotaxis response regulator protein-glutamate methylesterase [K03412; EC 3.1.1.61, 3.5.1.44]
  MW290_25845: chemotaxis protein CheB [K03412; EC 3.1.1.61, 3.5.1.44]
  cheD (MW290_06180): chemoreceptor glutamine deamidase CheD [K03411; EC 3.5.1.44]
  MW290_06175: chemotaxis protein CheR [K00575; EC 2.1.1.80]
  MW290_21665: protein-glutamate O-methyltransferase CheR [K00575; EC 2.1.1.80]
  MW290_22625: protein-glutamate O-methyltransferase CheR [K00575; EC 2.1.1.80]
  MW290_25840: protein-glutamate O-methyltransferase CheR [K00575; EC 2.1.1.80]
  fliG (MW290_08665): flagellar motor switch protein FliG [K02410]
  MW290_10075: flagellar motor switch protein FliG [K02410]
  fliM (MW290_08635): flagellar motor switch protein FliM [K02416]
  MW290_10090: FliM/FliN family flagellar motor C-terminal domain-containing protein [K02416]
  fliN (MW290_08630): flagellar motor switch protein FliN [K02417]
  MW290_10095: FliM/FliN family flagellar motor switch protein [K02417]
  motA (MW290_05175): flagellar motor stator protein MotA [K02556]
  motA (MW290_10025): flagellar motor stator protein MotA [K02556]
  motB (MW290_05180): flagellar motor protein MotB [K02557]
  MW290_10020: OmpA family protein [K02557]
